L-threonine biosynthesis in Paremcibacter congregatus

Class: Amino-acid biosynthesis. Proteins placed by automatic annotation (unreviewed entries).

Sub-pathway: L-threonine from L-aspartate
Step 1 of 5: aspartate kinase (EC 2.7.2.4). Genes: CRD36_13900 (A0A2G4YPQ4)
  L-aspartate + ATP = 4-phospho-L-aspartate + ADP [RHEA:23776]
Step 2 of 5: aspartate-semialdehyde dehydrogenase (EC 1.2.1.11). Genes: asd (CRD36_13015, A0A2G4YP88)
  L-aspartate 4-semialdehyde + phosphate + NADP(+) = 4-phospho-L-aspartate + NADPH + H(+) [RHEA:24284]
Step 4 of 5: homoserine kinase (EC 2.7.1.39). Genes: thrB (CRD36_16845, A0A2G4YLQ0)
  L-homoserine + ATP = O-phospho-L-homoserine + ADP + H(+) [RHEA:13985]
Step 5 of 5: threonine synthase (EC 4.2.3.1). Genes: CRD36_02745 (A0A2G4YTF5)
  O-phospho-L-homoserine + H2O = L-threonine + phosphate [RHEA:10840]

Not placed at a step:
Other members. Genes: CRD36_03555 (A0A2G4YTW4)
